Organism: Poecilia latipinna. Proteins placed by automatic annotation (unreviewed entries).

Sub-pathway: betaine aldehyde from choline (cytochrome c reductase route)
Step 1 of 1: choline dehydrogenase (EC 1.1.99.1). Genes: ENSPLAG00000004168.1 (A0A3B3TNK9)
  choline + A = betaine aldehyde + AH2 [RHEA:17433]

Pathway: betaine biosynthesis via choline pathway (amine and polyamine biosynthesis) in Poecilia latipinna.
